Target: Liph
Organism: Mus musculus (translated from human by orthology)
Evidence: text mining, prediction, high-throughput screens or automatic expansion of pathway diagrams; not curated as such by hand
Identifier: Q8CIV3
Protein name: Lipase member H

Text-mined or predicted regulation:
- Sp1 induces transcription of Liph [ExTRI; PMID 15215249, 8780723]
- Gata4 (Transcription factor GATA-4) induces transcription of Liph [ExTRI; PMID 11864602]
- Sp3 (Transcription factor Sp3) induces transcription of Liph [ExTRI; PMID 15215249]
- Transcription factors without a cited paper, each regulates transcription of Liph: Cdx2, Fosl1, Gata6, Jun, Nr1h2, Tcf4, Tcf7l2, Zfp217 [ReMap, DoRothEA confidence D]; Cebpa, Ctcf, Fos, Gata3, Stat1, Tfap2c [PAZAR, DoRothEA confidence D]; Ebf1, Jund [ENCODE-proximal]; Ehf [ARACNe-GTEx, ReMap, DoRothEA confidence C]; Foxa1 [ARACNe-GTEx, PAZAR, DoRothEA confidence D]; Grhl2 [ARACNe-GTEx, JASPAR, ReMap, DoRothEA confidence B]